Oxidative phosphorylation in Mycolicibacterium bacteremicum

Class: Energy metabolism. Proteins placed by automatic annotation (unreviewed entries).

Member: cytochrome-c oxidase (EC 7.1.1.9). Genes: BST17_07770 (A0A1W9Z0L0), BST17_00030 (A0A1W9Z4G5)
  4 Fe(II)-[cytochrome c] + O2 + 8 H(+)(in) = 4 Fe(III)-[cytochrome c] + 2 H2O + 4 H(+)(out) [RHEA:11436]
